L-methionine biosynthesis via salvage pathway in Candidatus Syntropharchaeum butanivorans

Class: Amino-acid biosynthesis. Proteins placed by automatic annotation (unreviewed entries).

Sub-pathway: S-methyl-5-thio-alpha-D-ribose 1-phosphate from S-methyl-5'-thioadenosine (phosphorylase route)
Step 1 of 1: S-methyl-5'-thioadenosine phosphorylase (EC 2.4.2.28). Genes: mtnP (SBU_001218, A0A1F2P3G9)
  S-methyl-5'-thioadenosine + phosphate = 5-(methylsulfanyl)-alpha-D-ribose 1-phosphate + adenine [RHEA:11852]
